# Carbohydrate metabolism > nucleotide sugar biosynthesis > GDP-D-mannose biosynthesis > GDP-D-mannose pyrophosphohydrolase (NUDT9)

Organism: Miscanthus sinensis
Source: MapMan bin assignment (PLAZA 5.0)

Genes assigned to this bin (2):
- Misin16G016000
- MisinT329900

Identifier: 3.13.1.3
Parent bin: Carbohydrate metabolism > nucleotide sugar biosynthesis > GDP-D-mannose biosynthesis
